Organism: Bradyrhizobium amphicarpaeae. Proteins placed by automatic annotation (unreviewed entries).

Sub-pathway: L-alanine and anthranilate from L-kynurenine
Step 1 of 1: kynureninase (EC 3.7.1.3). Genes: kynU (CIT40_13505, A0A2U8Q3G2)
  3-hydroxy-L-kynurenine + H2O = 3-hydroxyanthranilate + L-alanine + H(+) [RHEA:25143]
  L-kynurenine + H2O = anthranilate + L-alanine + H(+) [RHEA:16813]

Pathway: L-kynurenine degradation (amino-acid degradation) in Bradyrhizobium amphicarpaeae.
